MapMan bin: Vesicle trafficking > ER export trafficking > protein cargo receptor activities > P24 GPI-anchor protein cargo receptor complex > component p24-beta
Species: Magnolia biondii
Database: MapMan bin assignment (PLAZA 5.0)
Identifier: 22.1.2.1.1
Parent bin: Vesicle trafficking > ER export trafficking > protein cargo receptor activities > P24 GPI-anchor protein cargo receptor complex

Genes assigned to this bin (4):
MBI18_g16977_MAGBIO, MBI16_g18973_MAGBIO, MBI02_g14220_MAGBIO, MBI05_g41784_MAGBIO
